Biotin metabolism - Luteipulveratus mongoliensis
KEGG pathway lmoi00780
Organism: Luteipulveratus mongoliensis (Prokaryotes > Bacteria > Actinomycetota > Luteipulveratus)
The steps and any description are KEGG's general ones. This genome's genes are matched to them by orthology.
Class: Metabolism > Metabolism of cofactors and vitamins

[Biotin biosynthesis, pimeloyl-ACP/CoA => biotin (module M00123, partly present)]
1. Pimeloyl-[acyl-carrier protein] => 8-Amino-7-oxononanoate. Reaction R10124. No gene is listed for this step.
2. New starting compound: Pimeloyl-CoA => 8-Amino-7-oxononanoate. Reaction R03210. No gene is listed for this step.
3. 8-Amino-7-oxononanoate => 7,8-Diaminononanoate. S-Adenosyl-L-methionine + 8-Amino-7-oxononanoate <=> S-Adenosyl-4-methylthio-2-oxobutanoate + 7,8-Diaminononanoate (R03231, EC 2.6.1.62). Catalysed by adenosylmethionine---8-amino-7-oxononanoate aminotransferase: VV02_02325.
4. 7,8-Diaminononanoate => Dethiobiotin. ATP + 7,8-Diaminononanoate + CO2 <=> ADP + Orthophosphate + Dethiobiotin (R03182, EC 6.3.3.3). Catalysed by dethiobiotin synthetase: VV02_02315.
5. Dethiobiotin => Biotin. Dethiobiotin + Sulfur donor + 2 S-Adenosyl-L-methionine + 2 e- + 2 H+ <=> Biotin + 2 L-Methionine + 2 5'-Deoxyadenosine (R01078, EC 2.8.1.6). Catalysed by biotin synthase: VV02_01215.

[Further reactions]
Malonyl-[acp] methyl ester => 3-Ketoglutaryl-[acp] methyl ester. Malonyl-[acp] methyl ester + Malonyl-[acyl-carrier protein] <=> 3-Ketoglutaryl-[acp] methyl ester + CO2 + Acyl-carrier protein (R10115, EC 2.3.1.179). Catalysed by 3-oxoacyl-[acyl-carrier-protein] synthase II: VV02_13290.
3-Ketoglutaryl-[acp] methyl ester => 3-Hydroxyglutaryl-[acp] methyl ester. 3-Ketoglutaryl-[acp] methyl ester + NADPH + H+ <=> 3-Hydroxyglutaryl-[acp] methyl ester + NADP+ (R10116, EC 1.1.1.100). Catalysed by 3-oxoacyl-[acyl-carrier protein] reductase: VV02_10610, VV02_14750, fabG (VV02_21640), VV02_21760.
Glutaryl-[acp] methyl ester => 3-Ketopimeloyl-[acp] methyl ester. Glutaryl-[acp] methyl ester + Malonyl-[acyl-carrier protein] <=> 3-Ketopimeloyl-[acp] methyl ester + CO2 + Acyl-carrier protein (R10119, EC 2.3.1.179). Catalysed by 3-oxoacyl-[acyl-carrier-protein] synthase II: VV02_13290.
3-Ketopimeloyl-[acp] methyl ester => 3-Hydroxypimeloyl-[acp] methyl ester. 3-Ketopimeloyl-[acp] methyl ester + NADPH + H+ <=> 3-Hydroxypimeloyl-[acp] methyl ester + NADP+ (R10120, EC 1.1.1.100). Catalysed by 3-oxoacyl-[acyl-carrier protein] reductase: VV02_10610, VV02_14750, fabG, VV02_21760.
8-Amino-7-(carboxyamino)nonanoate => Dethiobiotin. 8-Amino-7-(carboxyamino)nonanoate + ATP <=> Dethiobiotin + ADP + Orthophosphate (R12934, EC 6.3.3.3). Catalysed by dethiobiotin synthetase: VV02_02315.
Biotin => Biotinyl-5'-AMP. ATP + Biotin <=> Diphosphate + Biotinyl-5'-AMP (R01074, EC 6.3.4.15). Catalysed by BirA family transcriptional regulator, biotin operon repressor / biotin---[acetyl-CoA-carboxylase] ligase: VV02_10425.
Biotinyl-5'-AMP => Holo-[carboxylase]. Biotinyl-5'-AMP + Apo-[carboxylase] <=> AMP + Holo-[carboxylase] (R05145, EC 6.3.4.15). Catalysed by BirA family transcriptional regulator, biotin operon repressor / biotin---[acetyl-CoA-carboxylase] ligase: VV02_10425.
